L-lysine biosynthesis via DAP pathway in Paraburkholderia phenazinium

Class: Amino-acid biosynthesis. Proteins placed by automatic annotation (unreviewed entries).

Sub-pathway: (S)-tetrahydrodipicolinate from L-aspartate
Step 1 of 4: aspartate kinase (EC 2.7.2.4). Genes: SAMN05444165_4762 (A0A1N6KUG1)
  L-aspartate + ATP = 4-phospho-L-aspartate + ADP [RHEA:23776]
Step 2 of 4: aspartate-semialdehyde dehydrogenase (EC 1.2.1.11). Genes: asd (SAMN05444165_0503, A0A1N6G0Y1)
  L-aspartate 4-semialdehyde + phosphate + NADP(+) = 4-phospho-L-aspartate + NADPH + H(+) [RHEA:24284]
Step 3 of 4: 4-hydroxy-tetrahydrodipicolinate synthase (EC 4.3.3.7). Genes: dapA (SAMN05444165_1042, A0A1N6GXX9), dapA (SAMN05444165_2497, A0A1N6IU75), dapA (SAMN05444165_4809, A0A1N6KUT3)
  L-aspartate 4-semialdehyde + pyruvate = (2S,4S)-4-hydroxy-2,3,4,5-tetrahydrodipicolinate + H2O + H(+) [RHEA:34171]
Step 4 of 4: 4-hydroxy-tetrahydrodipicolinate reductase (EC 1.17.1.8). Genes: dapB (SAMN05444165_7548, A0A1N6LIG1)
  (S)-2,3,4,5-tetrahydrodipicolinate + NAD(+) + H2O = (2S,4S)-4-hydroxy-2,3,4,5-tetrahydrodipicolinate + NADH + H(+) [RHEA:35323]
  (S)-2,3,4,5-tetrahydrodipicolinate + NADP(+) + H2O = (2S,4S)-4-hydroxy-2,3,4,5-tetrahydrodipicolinate + NADPH + H(+) [RHEA:35331]

Sub-pathway: LL-2,6-diaminopimelate from (S)-tetrahydrodipicolinate (succinylase route)
Step 1 of 3: 2,3,4,5-tetrahydropyridine-2,6-dicarboxylate N-succinyltransferase (EC 2.3.1.117). Genes: dapD (SAMN05444165_4706, A0A1N6KU10), dapD (SAMN05444165_4909, A0A1N6KVJ6)
  (S)-2,3,4,5-tetrahydrodipicolinate + succinyl-CoA + H2O = (S)-2-succinylamino-6-oxoheptanedioate + CoA [RHEA:17325]
Step 3 of 3: succinyl-diaminopimelate desuccinylase (EC 3.5.1.18). Genes: dapE (SAMN05444165_4708, A0A1N6KU04)
  N-succinyl-(2S,6S)-2,6-diaminopimelate + H2O = (2S,6S)-2,6-diaminopimelate + succinate [RHEA:22608]

Sub-pathway: DL-2,6-diaminopimelate from LL-2,6-diaminopimelate
Step 1 of 1: diaminopimelate epimerase (EC 5.1.1.7). Genes: dapF (SAMN05444165_6208, A0A1N6L6D8)
  (2S,6S)-2,6-diaminopimelate = meso-2,6-diaminopimelate [RHEA:15393]

Sub-pathway: L-lysine from DL-2,6-diaminopimelate
Step 1 of 1: diaminopimelate decarboxylase (EC 4.1.1.20). Genes: lysA (SAMN05444165_6675, A0A1N6L8H4)
  meso-2,6-diaminopimelate + H(+) = L-lysine + CO2 [RHEA:15101]
